Lysosome - Anopheles nili
KEGG pathway anil04142
Organism: Anopheles nili (Eukaryotes > Animals > Insects > Diptera)
The steps and any description are KEGG's general ones. This genome's genes are matched to them by orthology.
Only part of this genome's gene assignments is listed here.
Class: Cellular Processes > Transport and catabolism

[Genes]
  fab1 (128723157): 1-phosphatidylinositol-3-phosphate 5-kinase [K00921; EC 2.7.1.150]
  beta-Man (128728797): beta-mannosidase [K01192; EC 3.2.1.25]
  128721874: hyaluronoglucosaminidase [K01197; EC 3.2.1.35]
  Fuca (128727584): alpha-L-fucosidase [K01206; EC 3.2.1.51]
  128731643: cathepsin L [K01365; EC 3.4.22.15]
  128720456: cathepsin D [K01379; EC 3.4.23.5]
  Sgsh (128721560): N-sulfoglucosamine sulfohydrolase [K01565; EC 3.10.1.1]
  VhaSFD (128725241): V-type H+-transporting ATPase subunit H [K02144]
  128720583: V-type H+-transporting ATPase subunit A [K02145; EC 7.1.2.2]
  128729194: V-type H+-transporting ATPase subunit d [K02146]
  Vha55 (128720281): V-type H+-transporting ATPase subunit B [K02147]
  Vha44 (128723279): V-type H+-transporting ATPase subunit C [K02148]
  Vha36-1 (128726921): V-type H+-transporting ATPase subunit D [K02149]
  Vha26 (128721593): V-type H+-transporting ATPase subunit E [K02150]
  Vha14-1 (128732285): V-type H+-transporting ATPase subunit F [K02151]
  128721682: V-type H+-transporting ATPase subunit e [K02153]
  Vha16-1 (128720717): V-type H+-transporting ATPase 16kDa proteolipid subunit [K02155]
  VhaPPA1-1 (128722589): V-type H+-transporting ATPase 21kDa proteolipid subunit [K03661]
  Lamtor3 (128729124): ragulator complex protein LAMTOR3 [K04370]
  Chc (128719998): clathrin heavy chain [K04646]
  ClC-b (128725434): chloride channel 7 [K05016]
  128723178: lysophospholipase III [K06129; EC 3.1.1.5]
  Tor (128725265): serine/threonine-protein kinase mTOR [K07203; EC 2.7.11.1]
  raptor (128722802): regulatory associated protein of mTOR [K07204]
  Rab7 (128720744): Ras-related protein Rab-7A [K07897; EC 3.6.5.2]
  Arl8 (128722064): ADP-ribosylation factor-like protein 8 [K07955]
  Lst8 (128728826): target of rapamycin complex subunit LST8 [K08266]
  Blos4 (128725962): biogenesis of lysosome-related organelles complex 1 subunit 4 [K08366]
  Syx17 (128722874): syntaxin 17 [K08491]
  Vamp7 (128728639): vesicle-associated membrane protein 7 [K08515]
  Hgsnat (128722504): heparan-alpha-glucosaminide N-acetyltransferase [K10532; EC 2.3.1.78]
  AP-2alpha (128723274): AP-2 complex subunit alpha [K11824]
  AP-2mu (128727842): AP-2 complex subunit mu-1 [K11826]
  AP-2sigma (128730637): AP-2 complex subunit sigma-1 [K11827]
  Picot (128721849): MFS transporter, ACS family, solute carrier family 17 (sodium-dependent inorganic phosphate cotransporter), member 5 [K12301]
  128726690: beta-galactosidase [K12309; EC 3.2.1.23]
  128723307: sphingomyelin phosphodiesterase [K12350; EC 3.1.4.12]
  Cln3 (128731397): battenin [K12389]
  AP-1-2beta (128721463): AP-1 complex subunit beta-1 [K12392]
  AP-1mu (128731022): AP-1 complex subunit mu [K12393]
  AP-1sigma (128722141): AP-1 complex subunit sigma 1/2 [K12394]
  rb (128730882): AP-3 complex subunit beta [K12397]
  or (128725374): AP-3 complex subunit sigma [K12399]
  128721789: proton-coupled amino acid transporter-like protein pathetic [K14209]
  RagA-B (128726887): Ras-related GTP-binding protein A/B [K16185]
  RagC-D (128727644): Ras-related GTP-binding protein C/D [K16186]
  Blos2 (128723641): biogenesis of lysosome-related organelles complex 1 subunit 2 [K16750]
  Vps29 (128722067): vacuolar protein sorting-associated protein 29 [K18467]
  Vps35 (128725254): vacuolar protein sorting-associated protein 35 [K18468]
  Snapin (128727041): SNARE-associated protein Snapin [K20002]
  128726847: oxysterol-binding protein-related protein 1/2 [K20174]
  Vps11 (128732279): vacuolar protein sorting-associated protein 11 [K20179]
  Vps16A (128729096): vacuolar protein sorting-associated protein 16 [K20180]
  dor (128728678): vacuolar protein sorting-associated protein 18 [K20181]
  car (128720475): vacuolar protein sorting-associated protein 33A [K20182]
  Vps39 (128732070): Vam6/Vps39-like protein vacuolar protein sorting-associated protein 39 [K20183]
  lt (128722446): vacuolar protein sorting-associated protein 41 [K20184]
  Blos1 (128732207): biogenesis of lysosome-related organelles complex 1 subunit 1 [K20185]
  Lamtor1 (128720054): ragulator complex protein LAMTOR1 [K20397]
  Lamtor2 (128725720): ragulator complex protein LAMTOR2 [K20398]
  Lamtor4 (128723395): ragulator complex protein LAMTOR4 [K20399]
  128726184: KxDL motif-containing protein 1 [K20818]
  BORCS6 (128723952): BLOC-1 related complex subunit 6 [K20820]
  BORCS7 (128720968): BLOC-1 related complex subunit 7 [K20821]
  FIG4 (128732266): phosphatidylinositol 3,5-bisphosphate 5-phosphatase [K22913; EC 3.1.3.-]
  Rbcn-3A (128726876): rabconnectin-3a [K24155]
  Rbcn-3B (128726903): rabconnectin-3b [K24738]
  anchor (128724653): lysosomal cholesterol signaling protein [K28455]
